Peptidoglycan biosynthesis in Knoellia sinensis KCTC 19936

Class: Cell wall biogenesis. Proteins placed by automatic annotation (unreviewed entries).

Member: D-alanine--D-alanine ligase (EC 6.3.2.4). Genes: ddl (N802_18895, A0A0A0J6Y4)
  2 D-alanine + ATP = D-alanyl-D-alanine + ADP + phosphate + H(+) [RHEA:11224]
Member: UDP-N-acetylmuramate dehydrogenase (EC 1.3.1.98). Genes: murB (N802_08285, A0A0A0JCP2)
  UDP-N-acetyl-alpha-D-muramate + NADP(+) = UDP-N-acetyl-3-O-(1-carboxyvinyl)-alpha-D-glucosamine + NADPH + H(+) [RHEA:12248]
Member: glutamate racemase (EC 5.1.1.3). Genes: murI (N802_01720, A0A0A0JFF0)
  L-glutamate = D-glutamate [RHEA:12813]
Member: UDP-N-acetylmuramoyl-L-alanine--D-glutamate ligase (EC 6.3.2.9). Genes: murD (N802_13760, A0A0A0JBY0)
  UDP-N-acetyl-alpha-D-muramoyl-L-alanine + D-glutamate + ATP = UDP-N-acetyl-alpha-D-muramoyl-L-alanyl-D-glutamate + ADP + phosphate + H(+) [RHEA:16429]
Member: UDP-N-acetylmuramate--L-alanine ligase (EC 6.3.2.8). Genes: murC (N802_13775, A0A0A0J8N8)
  UDP-N-acetyl-alpha-D-muramate + L-alanine + ATP = UDP-N-acetyl-alpha-D-muramoyl-L-alanine + ADP + phosphate + H(+) [RHEA:23372]
Member: UDP-N-acetylmuramoyl-L-alanyl-D-glutamate--2,6-diaminopimelate ligase (EC 6.3.2.13). Genes: murE (N802_13745, A0A0A0J7G5)
  UDP-N-acetyl-alpha-D-muramoyl-L-alanyl-D-glutamate + meso-2,6-diaminopimelate + ATP = UDP-N-acetyl-alpha-D-muramoyl-L-alanyl-gamma-D-glutamyl-meso-2,6-diaminopimelate + ADP + phosphate + H(+) [RHEA:23676]
Member: UDP-N-acetylmuramoyl-tripeptide--D-alanyl-D-alanine ligase (EC 6.3.2.10). Genes: murF (N802_13750, A0A0A0J8N5)
  D-alanyl-D-alanine + UDP-N-acetyl-alpha-D-muramoyl-L-alanyl-gamma-D-glutamyl-meso-2,6-diaminopimelate + ATP = UDP-N-acetyl-alpha-D-muramoyl-L-alanyl-gamma-D-glutamyl-meso-2,6-diaminopimeloyl-D-alanyl-D-alanine + ADP + phosphate + H(+) [RHEA:28374]
Member: phospho-N-acetylmuramoyl-pentapeptide-transferase (EC 2.7.8.13). Genes: mraY (N802_13755, A0A0A0J6X7)
  UDP-N-acetyl-alpha-D-muramoyl-L-alanyl-gamma-D-glutamyl-meso-2,6-diaminopimeloyl-D-alanyl-D-alanine + di-trans,octa-cis-undecaprenyl phosphate = di-trans,octa-cis-undecaprenyl diphospho-N-acetyl-alpha-D-muramoyl-L-alanyl-D-glutamyl-meso-2,6-diaminopimeloyl-D-alanyl-D-alanine + UMP [RHEA:28386]
Member: undecaprenyldiphospho-muramoylpentapeptide beta-N-acetylglucosaminyltransferase (EC 2.4.1.227). Genes: murG (N802_13770, A0A0A0J7H0)
  di-trans,octa-cis-undecaprenyl diphospho-N-acetyl-alpha-D-muramoyl-L-alanyl-D-glutamyl-meso-2,6-diaminopimeloyl-D-alanyl-D-alanine + UDP-N-acetyl-alpha-D-glucosamine = di-trans,octa-cis-undecaprenyl diphospho-[N-acetyl-alpha-D-glucosaminyl-(1->4)]-N-acetyl-alpha-D-muramoyl-L-alanyl-D-glutamyl-meso-2,6-diaminopimeloyl-D-alanyl-D-alanine + UDP + H(+) [RHEA:31227]
Other members. Genes: N802_07440 (A0A0A0JA37), N802_12240 (A0A0A0JAJ1), N802_12270 (A0A0A0JBI7)
